# Biosynthesis of various antibiotics - Tessaracoccus flavescens
KEGG pathway tfa00998
Organism: Tessaracoccus flavescens (Prokaryotes > Bacteria > Actinomycetota > Tessaracoccus)
Projected from a reference pathway through KEGG orthologs, so not all of it need apply to this organism.
Class: Metabolism > Biosynthesis of other secondary metabolites

Reactions
  Anthraniloyl-CoA => 2-Methylquinolin-4-ol. Anthraniloyl-CoA + 2 Malonyl-CoA <=> 2-Methylquinolin-4-ol + 3 CO2 + 3 CoA (R12049, EC 2.3.1.-). Catalysed by acyl carrier protein: BW733_00250.
  O-Phospho-L-serine => N-[(2S)-2-Amino-2-carboxyethyl]-L-glutamate. O-Phospho-L-serine + L-Glutamate <=> N-[(2S)-2-Amino-2-carboxyethyl]-L-glutamate + Orthophosphate (R11705, EC 2.5.1.140). Catalysed by N-(2-amino-2-carboxyethyl)-L-glutamate synthase: BW733_12390.
